Porphyrin metabolism - Baekduia sp. Peel2402
KEGG pathway baek00860
Organism: Baekduia sp. Peel2402
Projected from a reference pathway through KEGG orthologs, so not all of it need apply to this organism.
Only part of this genome's gene assignments is listed here.
Class: Metabolism > Metabolism of cofactors and vitamins

Reactions
- Cobalt-sirohydrochlorin => Cobalt-factor III. Cobalt-sirohydrochlorin + S-Adenosyl-L-methionine <=> Cobalt-factor III + S-Adenosyl-L-homocysteine (R05808, EC 2.1.1.151). Catalysed by precorrin-2/cobalt-factor-2 C20-methyltransferase: cobI (ACT01A_07325).
- Precorrin 2 => Precorrin 3A. S-Adenosyl-L-methionine + Precorrin 2 <=> S-Adenosyl-L-homocysteine + Precorrin 3A + H+ (R03948, EC 2.1.1.130). Catalysed by precorrin-2/cobalt-factor-2 C20-methyltransferase: cobI.
- L-Glutamate => L-Glutamyl-tRNA(Glu). tRNA(Glu) + L-Glutamate + ATP <=> L-Glutamyl-tRNA(Glu) + Diphosphate + AMP (R05578, EC 6.1.1.17). Catalysed by glutamyl-tRNA synthetase: gluQRS (ACT01A_00190), gltX (ACT01A_03900).
- L-Glutamyl-tRNA(Glu) => (S)-4-Amino-5-oxopentanoate. L-Glutamyl-tRNA(Glu) + NADPH + H+ <=> (S)-4-Amino-5-oxopentanoate + tRNA(Glu) + NADP+ (R04109, EC 1.2.1.70). Catalysed by glutamyl-tRNA reductase: hemA (ACT01A_16165).
